A KEGG organism pathway
Organism: Proteiniborus sp. MB09-C3 (Prokaryotes > Bacteria > Clostridia > Proteiniborus)
Genes are placed on KEGG's reference pathway by orthology. The organism may not use every step.
Only part of this genome's gene assignments is listed here.

[Reactions]
- Acetyl-CoA <=> Acetoacetyl-CoA. 2 Acetyl-CoA <=> CoA + Acetoacetyl-CoA (R00238, EC 2.3.1.9). Catalysed by acetyl-CoA C-acetyltransferase: QO263_00270, QO263_00275, QO263_00300, QO263_00755, QO263_05165, QO263_09645, QO263_15240.
- Acetoacetyl-CoA <=> Acetoacetate. Acetoacetyl-CoA + Acetate <=> Acetoacetate + Acetyl-CoA (R01359, EC 2.8.3.8). Catalysed by acetate CoA/acetoacetate CoA-transferase alpha subunit: QO263_00260, atoD (QO263_00295), QO263_15230; acetate CoA/acetoacetate CoA-transferase beta subunit: QO263_00255, QO263_00290, QO263_00765.
- Pyruvate => Acetyl-CoA. 2 Reduced ferredoxin + Acetyl-CoA + CO2 + 2 H+ <=> 2 Oxidized ferredoxin + Pyruvate + CoA (R01196, EC 1.2.7.1, 1.2.7.11). Catalysed by 2-oxoglutarate/2-oxoacid ferredoxin oxidoreductase subunit alpha: QO263_06295, QO263_12430; 2-oxoglutarate/2-oxoacid ferredoxin oxidoreductase subunit beta: QO263_06300, QO263_12425; pyruvate-ferredoxin/flavodoxin oxidoreductase: nifJ (QO263_07245), nifJ (QO263_16250).
- Butanoyl-CoA => Crotonoyl-CoA. Butanoyl-CoA + FAD <=> FADH2 + Crotonoyl-CoA (R01175, EC 1.3.8.1). Catalysed by butyryl-CoA dehydrogenase: QO263_17895, QO263_18115.
- Butanoyl-CoA <=> Butanoic acid. Butanoyl-CoA + Acetate <=> Butanoic acid + Acetyl-CoA (R01179, EC 2.8.3.8). Catalysed by acetate CoA/acetoacetate CoA-transferase alpha subunit: QO263_00260, atoD, QO263_15230; acetate CoA/acetoacetate CoA-transferase beta subunit: QO263_00255, QO263_00290, QO263_00765.
- Butanoic acid <=> Butanoylphosphate. ATP + Butanoic acid <=> ADP + Butanoylphosphate (R01688, EC 2.7.2.7). Catalysed by butyrate kinase: buk (QO263_06270), buk (QO263_06280).
- Glutaconyl-1-CoA => Crotonoyl-CoA. Glutaconyl-1-CoA <=> Crotonoyl-CoA + CO2 (R03028, EC 1.3.8.6, 7.2.4.5). Catalysed by carboxybiotin decarboxylase: QO263_06155, QO263_07535.

The pathway described above: Butanoate metabolism - Proteiniborus sp. MB09-C3
KEGG pathway prom00650
Class: Metabolism > Carbohydrate metabolism
